Organism: Vibrio sagamiensis NBRC 104589. Proteins placed by automatic annotation (unreviewed entries).

Member: pyruvate, water dikinase (EC 2.7.9.2). Genes: VSA01S_14600 (A0A511QDG9)
  pyruvate + ATP + H2O = phosphoenolpyruvate + AMP + phosphate + 2 H(+) [RHEA:11364]
Member: glucose-6-phosphate isomerase (EC 5.3.1.9). Genes: pgi (VSA01S_28310, A0A511QHD1)
  alpha-D-glucose 6-phosphate = beta-D-fructose 6-phosphate [RHEA:11816]
Member: triose-phosphate isomerase (EC 5.3.1.1). Genes: tpiA (VSA01S_21920, A0A511QFK5)
  D-glyceraldehyde 3-phosphate = dihydroxyacetone phosphate [RHEA:18585]
Member: phosphoenolpyruvate carboxykinase (ATP) (EC 4.1.1.49). Genes: pckA (VSA01S_19860, A0A511QF02)
  oxaloacetate + ATP = phosphoenolpyruvate + ADP + CO2 [RHEA:18617]

Pathway: gluconeogenesis (carbohydrate biosynthesis) in Vibrio sagamiensis NBRC 104589.
